Organism: Beta vulgaris
Source: MapMan bin assignment (PLAZA 5.0)

Genes assigned to this bin (2):
- EL10Ac1g00859
- EL10As12g24037

MapMan bin: Protein biosynthesis > translation initiation > Pre-Initiation Complex (PIC) module > eIF3 mRNA-to-PIC binding complex > component eIF3m
Identifier: 17.4.1.3.13
Parent bin: Protein biosynthesis > translation initiation > Pre-Initiation Complex (PIC) module > eIF3 mRNA-to-PIC binding complex
